Organism: Acanthopleuribacter pedis. Proteins placed by automatic annotation (unreviewed entries).

Sub-pathway: L-glutamate from L-proline
Step 1 of 2: proline dehydrogenase (EC 1.5.5.2). Genes: J3U88_08415 (A0A8J7Q5G4)
  L-proline + a quinone = (S)-1-pyrroline-5-carboxylate + a quinol + H(+) [RHEA:23784]
Step 2 of 2: L-glutamate gamma-semialdehyde dehydrogenase (EC 1.2.1.88). Genes: pruA (J3U88_00115, A0A8J7Q1P3)
  L-glutamate 5-semialdehyde + NAD(+) + H2O = L-glutamate + NADH + 2 H(+) [RHEA:30235]

Pathway: L-proline degradation into L-glutamate (amino-acid degradation) in Acanthopleuribacter pedis.
